Path2Models BMID000000141866: Sulfur metabolism
Organism: Pyrobaculum sp. 1860
8 reactions and 6 genes.
The model assigns no subsystems; reactions are grouped by the KEGG pathway of their KEGG reaction, so a group may be only a fragment of its pathway. Arrows are two-way because the pipeline did not curate directions.

1. O3-acetyl-L-serine:hydrogen-sulfide 2-amino-2-carboxyethyltransferase (MNXR30965_i), EC 2.5.1.47, 2.5.1.49, 2.5.1.65, 4.2.99.8
   acetate + L-cysteine zwitterion ⇌ O-acetyl-L-serine zwitterion + hydrogen sulfide  (intracellular)
   Genes: P186_RS11540

2. adenosine 3',5'-bisphosphate,sulfite:oxidized-thioredoxin oxidoreductase (3'-phosphoadenosine-5'-phosphosulfate -forming) (MNXR4102_i), EC 1.8.4.8
   H(+) + thioredoxin disulfide + adenosine 3',5'-bisphosphate + HSO(3)(-) ⇌ thioredoxin + 3'-phosphoadenosine-5'-phosphosulfate  (intracellular)
   Genes: P186_RS01045

3. ATP:adenylylsulfate 3'-phosphotransferase (MNXR513_i), EC 2.7.1.25
   H(+) + 3'-phosphoadenosine-5'-phosphosulfate + ADP ⇌ adenosine 5'-phosphosulfate + ATP  (intracellular)
   Genes: cysC

4. ATP:sulfate adenylyltransferase (MNXR4764_i), EC 2.7.7.4
   H(+) + ATP + sulfate ⇌ diphosphate(3-) + adenosine 5'-phosphosulfate  (intracellular)
   Genes: sat

5. AMP,sulfite:acceptor oxidoreductase (adenosine-5'-phosphosulfate-forming) (MNXR60852_i), EC 1.8.99.2
   H(+) + AMP + HSO(3)(-) + FAD ⇌ adenosine 5'-phosphosulfate + FADH2  (intracellular)
   Genes: aprB or aprA

6. 3'-Phospho-5'-adenylyl sulfate 3'-phosphohydrolase (MNXR966_i), EC 3.1.3.7
   H2O + 3'-phosphoadenosine-5'-phosphosulfate ⇌ adenosine 5'-phosphosulfate + phosphate  (intracellular)
   Genes: cysC

7. ADP:sulfate adenylyltransferase (MNXR4859_i), EC 2.7.7.5
   H(+) + sulfate + ADP ⇌ adenosine 5'-phosphosulfate + phosphate  (intracellular)
   Genes: sat

8. Adenylylsulfate sulfohydrolase (MNXR5457_i), EC 3.6.2.1
   H2O + adenosine 5'-phosphosulfate ⇌ 2 H(+) + AMP + sulfate  (intracellular)
   Genes: sat

Genes: sat, cysC, P186_RS11540, P186_RS01045, aprB, aprA